Organism: Chitinivibrio alkaliphilus ACht1. Proteins placed by automatic annotation (unreviewed entries).

Sub-pathway: isocitrate from oxaloacetate
Step 1 of 2: citrate synthase (unknown stereospecificity) (EC 2.3.3.16); citrate (Si)-synthase (EC 2.3.3.1). Genes: CALK_1220 (U7D9L3)
  oxaloacetate + acetyl-CoA + H2O = citrate + CoA + H(+) [RHEA:16845]
Step 2 of 2: aconitate hydratase (EC 4.2.1.3). Genes: CALK_1991 (U7D6B1), CALK_0105 (U7D8Q6)
  citrate = D-threo-isocitrate [RHEA:10336]

Pathway: tricarboxylic acid cycle (carbohydrate metabolism) in Chitinivibrio alkaliphilus ACht1.
